EMBL GEMs Lactobacillus uvarum DSM 19971: Murein Recycling
Organism: Lactobacillus uvarum DSM 19971
4 reactions and 1 gene.
The model file names no subsystems; reactions are grouped by the subsystem or pathway that their identifiers have in BiGG, VMH, KEGG or MetaCyc, so a group may be only a fragment of its pathway.

1. D-alanine-D-alanine dipeptidase, EC 3.4.13.22
   D-Alanyl-D-alanine + H2O => 2 D-Alanine  (cytosol)
   Genes: WP_057735789.1

2. Murein D,D-endopeptidase (murein4px4p) (periplasm)
   H2O + Two disacharide linked murein units, tetrapeptide corsslinked tetrapeptide (A2pm->D-ala) (middle of chain) => Two linked disacharide tetrapeptide murein units (uncrosslinked, middle of chain)  (periplasm)

3. Murein lytic transglycosylase (murein4p4p) (periplasm)
   Two linked disacharide tetrapeptide murein units (uncrosslinked, middle of chain) => 2 N-Acetyl-D-glucosamine(anhydrous)N-Acetylmuramyl-tetrapeptide  (periplasm)

4. N-Acetyl-D-glucosamine(anhydrous)N-Acetylmuramyl-tetrapeptide amidase (periplasm)
   N-Acetyl-D-glucosamine(anhydrous)N-Acetylmuramyl-tetrapeptide + H2O => L-alanine-D-glutamate-meso-2,6-diaminoheptanedioate-D-alanine + N-Acetyl-D-glucosamine(anhydrous)N-Acetylmuramic acid  (periplasm)